MapMan bin: External stimuli response > gravity
Species: Helianthus annuus
Database: MapMan bin assignment (PLAZA 5.0)
Identifier: 26.3
Parent bin: External stimuli response
Child terms with annotated genes: External stimuli response > gravity > sensing and signalling (24)

External stimuli response > gravity > sensing and signalling (24):
HanXRQChr01g0000691 HanXRQChr02g0039901 HanXRQChr03g0090191 HanXRQChr04g0094501 HanXRQChr04g0103611 HanXRQChr04g0108991 HanXRQChr05g0161691 HanXRQChr06g0174781 HanXRQChr08g0209931 HanXRQChr08g0209951 HanXRQChr09g0262991 HanXRQChr09g0277051 HanXRQChr10g0300561 HanXRQChr11g0324041 HanXRQChr11g0329331 HanXRQChr12g0371281 HanXRQChr12g0377101 HanXRQChr13g0399491 HanXRQChr13g0419441 HanXRQChr14g0445271 HanXRQChr15g0472611 HanXRQChr16g0529121 HanXRQChr17g0551961 HanXRQChr17g0567121
